Pathway: Peptidoglycan biosynthesis - Pseudanabaenococcus habilitatus
KEGG pathway synp00550
Organism: Pseudanabaenococcus habilitatus (Prokaryotes > Bacteria > Cyanobacteriota > Pseudanabaenococcus)
Derived from the reference map by orthology, which does not show that the pathway is active here.
Class: Metabolism > Glycan biosynthesis and metabolism

## Reactions
UDP-N-acetyl-alpha-D-glucosamine => UDP-N-acetyl-3-(1-carboxyvinyl)-D-glucosamine. Phosphoenolpyruvate + UDP-N-acetyl-alpha-D-glucosamine <=> UDP-N-acetyl-3-(1-carboxyvinyl)-D-glucosamine + Orthophosphate (R00660, EC 2.5.1.7). Catalysed by UDP-N-acetylglucosamine 1-carboxyvinyltransferase: Syn7502_00432.
UDP-N-acetyl-3-(1-carboxyvinyl)-D-glucosamine => UDP-N-acetylmuramate. UDP-N-acetylmuramate + NAD+ <=> UDP-N-acetyl-3-(1-carboxyvinyl)-D-glucosamine + NADH + H+ (R03191, EC 1.3.1.98). Catalysed by UDP-N-acetylmuramate dehydrogenase: Syn7502_01288.
UDP-N-acetylmuramate => UDP-N-acetylmuramoyl-L-alanine. ATP + UDP-N-acetylmuramate + L-Alanine <=> ADP + Orthophosphate + UDP-N-acetylmuramoyl-L-alanine (R03193, EC 6.3.2.8). Catalysed by UDP-N-acetylmuramate--alanine ligase: Syn7502_01287.
UDP-N-acetylmuramoyl-L-alanine => UDP-N-acetylmuramoyl-L-alanyl-D-glutamate. ATP + UDP-N-acetylmuramoyl-L-alanine + D-Glutamate <=> ADP + Orthophosphate + UDP-N-acetylmuramoyl-L-alanyl-D-glutamate (R02783, EC 6.3.2.9). Catalysed by UDP-N-acetylmuramoylalanine--D-glutamate ligase: Syn7502_01546.
UDP-N-acetylmuramoyl-L-alanyl-gamma-D-glutamyl-L-lysine + D-Alanyl-D-alanine => UDPMurNAc(oyl-L-Ala-D-gamma-Glu-L-Lys-D-Ala-D-Ala). ATP + UDP-N-acetylmuramoyl-L-alanyl-gamma-D-glutamyl-L-lysine + D-Alanyl-D-alanine <=> ADP + Orthophosphate + UDPMurNAc(oyl-L-Ala-D-gamma-Glu-L-Lys-D-Ala-D-Ala) (R04573, EC 6.3.2.10). Catalysed by UDP-N-acetylmuramoyl-tripeptide--D-alanyl-D-alanine ligase: Syn7502_00160.
UDPMurNAc(oyl-L-Ala-D-gamma-Glu-L-Lys-D-Ala-D-Ala) + di-trans,poly-cis-Undecaprenyl phosphate => MurAc(oyl-L-Ala-D-gamma-Glu-L-Lys-D-Ala-D-Ala)-diphospho-undecaprenol. UDPMurNAc(oyl-L-Ala-D-gamma-Glu-L-Lys-D-Ala-D-Ala) + di-trans,poly-cis-Undecaprenyl phosphate <=> UMP + MurAc(oyl-L-Ala-D-gamma-Glu-L-Lys-D-Ala-D-Ala)-diphospho-undecaprenol (R05629, EC 2.7.8.13). Catalysed by phospho-N-acetylmuramoyl-pentapeptide-transferase: Syn7502_00845.
MurAc(oyl-L-Ala-D-gamma-Glu-L-Lys-D-Ala-D-Ala)-diphospho-undecaprenol => Undecaprenyl-diphospho-N-acetylmuramoyl-(N-acetylglucosamine)-L-alanyl-gamma-D-glutamyl-L-lysyl-D-alanyl-D-alanine. MurAc(oyl-L-Ala-D-gamma-Glu-L-Lys-D-Ala-D-Ala)-diphospho-undecaprenol + UDP-N-acetyl-alpha-D-glucosamine <=> Undecaprenyl-diphospho-N-acetylmuramoyl-(N-acetylglucosamine)-L-alanyl-gamma-D-glutamyl-L-lysyl-D-alanyl-D-alanine + UDP (R05662, EC 2.4.1.227). Catalysed by UDP-N-acetylglucosamine--N-acetylmuramyl-(pentapeptide) pyrophosphoryl-undecaprenol N-acetylglucosamine transferase: Syn7502_01027.
UDP-N-acetylmuramoyl-L-alanyl-D-glutamate => UDP-N-acetylmuramoyl-L-alanyl-gamma-D-glutamyl-meso-2,6-diaminopimelate. ATP + UDP-N-acetylmuramoyl-L-alanyl-D-glutamate + meso-2,6-Diaminoheptanedioate <=> ADP + Orthophosphate + UDP-N-acetylmuramoyl-L-alanyl-gamma-D-glutamyl-meso-2,6-diaminopimelate (R02788, EC 6.3.2.13). Catalysed by UDP-N-acetylmuramoyl-L-alanyl-D-glutamate--2,6-diaminopimelate ligase: Syn7502_03124.
UDP-N-acetylmuramoyl-L-alanyl-gamma-D-glutamyl-meso-2,6-diaminopimelate + D-Alanyl-D-alanine => UDP-N-acetylmuramoyl-L-alanyl-D-glutamyl-6-carboxy-L-lysyl-D-alanyl-D-alanine. ATP + UDP-N-acetylmuramoyl-L-alanyl-gamma-D-glutamyl-meso-2,6-diaminopimelate + D-Alanyl-D-alanine <=> ADP + Orthophosphate + UDP-N-acetylmuramoyl-L-alanyl-D-glutamyl-6-carboxy-L-lysyl-D-alanyl-D-alanine (R04617, EC 6.3.2.10). Catalysed by UDP-N-acetylmuramoyl-tripeptide--D-alanyl-D-alanine ligase: Syn7502_00160.
UDP-N-acetylmuramoyl-L-alanyl-D-glutamyl-6-carboxy-L-lysyl-D-alanyl-D-alanine + di-trans,poly-cis-Undecaprenyl phosphate => Undecaprenyl-diphospho-N-acetylmuramoyl-L-alanyl-D-glutamyl-meso-2,6-diaminopimeloyl-D-alanyl-D-alanine. UDP-N-acetylmuramoyl-L-alanyl-D-glutamyl-6-carboxy-L-lysyl-D-alanyl-D-alanine + di-trans,poly-cis-Undecaprenyl phosphate <=> UMP + Undecaprenyl-diphospho-N-acetylmuramoyl-L-alanyl-D-glutamyl-meso-2,6-diaminopimeloyl-D-alanyl-D-alanine (R05630, EC 2.7.8.13). Catalysed by phospho-N-acetylmuramoyl-pentapeptide-transferase: Syn7502_00845.
Undecaprenyl-diphospho-N-acetylmuramoyl-L-alanyl-D-glutamyl-meso-2,6-diaminopimeloyl-D-alanyl-D-alanine => Undecaprenyl-diphospho-N-acetylmuramoyl-(N-acetylglucosamine)-L-alanyl-D-glutamyl-meso-2,6-diaminopimeloyl-D-alanyl-D-alanine. Undecaprenyl-diphospho-N-acetylmuramoyl-L-alanyl-D-glutamyl-meso-2,6-diaminopimeloyl-D-alanyl-D-alanine + UDP-N-acetyl-alpha-D-glucosamine <=> Undecaprenyl-diphospho-N-acetylmuramoyl-(N-acetylglucosamine)-L-alanyl-D-glutamyl-meso-2,6-diaminopimeloyl-D-alanyl-D-alanine + UDP (R05032, EC 2.4.1.227). Catalysed by UDP-N-acetylglucosamine--N-acetylmuramyl-(pentapeptide) pyrophosphoryl-undecaprenol N-acetylglucosamine transferase: Syn7502_01027.
UDP-N-acetyl-3-(1-carboxyvinyl)-D-glucosamine => UDP-N-acetylmuramate. UDP-N-acetylmuramate + NADP+ <=> UDP-N-acetyl-3-(1-carboxyvinyl)-D-glucosamine + NADPH + H+ (R03192, EC 1.3.1.98). Catalysed by UDP-N-acetylmuramate dehydrogenase: Syn7502_01288.
D-Alanine <=> D-Alanyl-D-alanine. ATP + 2 D-Alanine <=> ADP + Orthophosphate + D-Alanyl-D-alanine (R01150, EC 6.3.2.4). Catalysed by D-alanine-D-alanine ligase: Syn7502_02642.
trans,trans-Farnesyl diphosphate => di-trans,poly-cis-Undecaprenyl diphosphate. trans,trans-Farnesyl diphosphate + 8 Isopentenyl diphosphate <=> di-trans,poly-cis-Undecaprenyl diphosphate + 8 Diphosphate (R06447, EC 2.5.1.31). Catalysed by undecaprenyl diphosphate synthase: Syn7502_01916.
di-trans,poly-cis-Undecaprenyl diphosphate => di-trans,poly-cis-Undecaprenyl phosphate. di-trans,poly-cis-Undecaprenyl diphosphate + H2O <=> di-trans,poly-cis-Undecaprenyl phosphate + Orthophosphate (R05627, EC 3.6.1.27). Catalysed by undecaprenyl-diphosphatase: Syn7502_02771.

## Other genes on the map
Syn7502_02790: penicillin-binding protein, 1A family [K05366; EC 2.4.99.28, 3.4.16.4]
Syn7502_01972: bacterial cell division membrane protein [K03588; EC 2.4.99.28]
Syn7502_01379: rod shape-determining protein RodA [K05837; EC 2.4.99.28]
Syn7502_01145: penicillin-binding protein 2 [K05515; EC 3.4.16.4]
Syn7502_00134: cell division protein FtsI/penicillin-binding protein 2 [K03587; EC 3.4.16.4]
Syn7502_00447: D-alanyl-D-alanine carboxypeptidase, serine-type, PBP4 family [K07259; EC 3.4.16.4, 3.4.21.-]
Syn7502_01616: D-alanyl-D-alanine carboxypeptidase [K07260; EC 3.4.17.14]
